# Propanoate metabolism - Brucella suis 1330
KEGG pathway bsi00640
Organism: Brucella suis 1330 (Prokaryotes > Bacteria > Alphaproteobacteria > Brucella)
Derived from the reference map by orthology, which does not show that the pathway is active here.
Class: Metabolism > Carbohydrate metabolism

Propanoyl-CoA metabolism, propanoyl-CoA => succinyl-CoA (module M00741, partly present)
(1) Propanoyl-CoA => (S)-Methylmalonyl-CoA. ATP + Propanoyl-CoA + HCO3- <=> ADP + Orthophosphate + (S)-Methylmalonyl-CoA (R01859, EC 6.4.1.3). Catalysed by propionyl-CoA carboxylase alpha subunit: pccA (BS1330_I1185).
(2) (S)-Methylmalonyl-CoA <=> (R)-Methylmalonyl-CoA. (R)-Methylmalonyl-CoA <=> (S)-Methylmalonyl-CoA (R02765, EC 5.1.99.1). Catalysed by methylmalonyl-CoA/ethylmalonyl-CoA epimerase: BS1330_I0814.
(3) (R)-Methylmalonyl-CoA <=> Succinyl-CoA (R00833, EC 5.4.99.2). Catalysed by methylmalonyl-CoA mutase: bhbA (BS1330_I1186).

Further reactions
  Propanoyl-CoA <=> Propenoyl-CoA. Electron-transferring flavoprotein + Propanoyl-CoA <=> Reduced electron-transferring flavoprotein + Propenoyl-CoA (R04432, EC 1.3.8.1). Catalysed by butyryl-CoA dehydrogenase: BS1330_II0444.
  Propenoyl-CoA <=> 3-Hydroxypropionyl-CoA. 3-Hydroxypropionyl-CoA <=> Propenoyl-CoA + H2O (R03045, EC 4.2.1.17). Catalysed by enoyl-CoA hydratase: BS1330_I2178, BS1330_II0219, BS1330_II1079; 3-hydroxyacyl-CoA dehydrogenase / enoyl-CoA hydratase / 3-hydroxybutyryl-CoA epimerase: fadB (BS1330_II0786).
  3-Oxopropanoate => Acetyl-CoA. 3-Oxopropanoate + CoA + NAD+ <=> Acetyl-CoA + CO2 + NADH + H+ (R00705, EC 1.2.1.18, 1.2.1.27). Catalysed by malonate-semialdehyde dehydrogenase (acetylating) / methylmalonate-semialdehyde dehydrogenase: mmsA (BS1330_I1826).
  3-Oxopropanoate => Acetyl-CoA. 3-Oxopropanoate + CoA + NADP+ <=> Acetyl-CoA + CO2 + NADPH + H+ (R00706, EC 1.2.1.18). Catalysed by malonate-semialdehyde dehydrogenase (acetylating) / methylmalonate-semialdehyde dehydrogenase: mmsA.
  (Z)-But-2-ene-1,2,3-tricarboxylate <=> (2S,3R)-3-Hydroxybutane-1,2,3-tricarboxylate. (2S,3R)-3-Hydroxybutane-1,2,3-tricarboxylate <=> (Z)-But-2-ene-1,2,3-tricarboxylate + H2O (R04425, EC 4.2.1.99). Catalysed by aconitate hydratase A / 2-methylisocitrate dehydratase: acnA (BS1330_I0093).
  (2S,3R)-3-Hydroxybutane-1,2,3-tricarboxylate <=> Succinate. (2S,3R)-3-Hydroxybutane-1,2,3-tricarboxylate <=> Pyruvate + Succinate (R00409, EC 4.1.3.30). Catalysed by isocitrate/methylisocitrate lyase: aceA (BS1330_I1608).
  Propanoyl-CoA <=> Propionyladenylate. Propionyladenylate + CoA <=> AMP + Propanoyl-CoA (R00926, EC 6.2.1.1, 6.2.1.17). Catalysed by acetyl-CoA synthetase: BS1330_I1805, BS1330_II0447; propionyl-CoA synthetase: prpE (BS1330_I1725).
  Propionyladenylate <=> Propanoate. ATP + Propanoate <=> Diphosphate + Propionyladenylate (R01354, EC 6.2.1.1, 6.2.1.17). Catalysed by acetyl-CoA synthetase: BS1330_I1805, BS1330_II0447; propionyl-CoA synthetase: prpE.
  Thiamin diphosphate + 2-Oxobutanoate => 2-(alpha-Hydroxypropyl)thiamine diphosphate. 2-Oxobutanoate + Thiamin diphosphate <=> 2-(alpha-Hydroxypropyl)thiamine diphosphate + CO2 (R10996, EC 1.2.4.4). Catalysed by 2-oxoisovalerate dehydrogenase E1 component subunit alpha: BS1330_II0519; 2-oxoisovalerate dehydrogenase E1 component subunit beta: BS1330_II0520; 2-oxoisovalerate dehydrogenase E1 component: BS1330_II0032.
  2-(alpha-Hydroxypropyl)thiamine diphosphate + Enzyme N6-(lipoyl)lysine <=> Enzyme N6-(S-propyldihydrolipoyl)lysine + Thiamin diphosphate (R10997, EC 1.2.4.4). Catalysed by 2-oxoisovalerate dehydrogenase E1 component subunit alpha: BS1330_II0519; 2-oxoisovalerate dehydrogenase E1 component subunit beta: BS1330_II0520; 2-oxoisovalerate dehydrogenase E1 component: BS1330_II0032.
  Enzyme N6-(S-propyldihydrolipoyl)lysine => Enzyme N6-(dihydrolipoyl)lysine + Propanoyl-CoA. Propanoyl-CoA + Enzyme N6-(dihydrolipoyl)lysine <=> CoA + Enzyme N6-(S-propyldihydrolipoyl)lysine (R10998, EC 2.3.1.168). Catalysed by 2-oxoisovalerate dehydrogenase E2 component (dihydrolipoyl transacylase): BS1330_II0521.
  Enzyme N6-(dihydrolipoyl)lysine => Enzyme N6-(lipoyl)lysine. Enzyme N6-(dihydrolipoyl)lysine + NAD+ <=> Enzyme N6-(lipoyl)lysine + NADH + H+ (R07618, EC 1.8.1.4). Catalysed by dihydrolipoyl dehydrogenase: lpdA-1 (BS1330_I1122), lpdA-2 (BS1330_I1912), lpdA-3 (BS1330_II0522).
  Propanoate <=> Propanoyl-CoA. Acetyl-CoA + Propanoate <=> Acetate + Propanoyl-CoA (R00928, EC 2.8.3.1). Catalysed by propionate CoA-transferase: BS1330_I2041.
  Propanoate <=> Propanoyl phosphate. ATP + Propanoate <=> ADP + Propanoyl phosphate (R01353, EC 2.7.2.1). Catalysed by acetate kinase: BS1330_II0383.
  3-Oxopropanoate <=> beta-Alanine. L-Alanine + 3-Oxopropanoate <=> Pyruvate + beta-Alanine (R00907, EC 2.6.1.18). Catalysed by beta-alanine--pyruvate transaminase: BS1330_II0918.
  Acetyl-CoA => Malonyl-CoA. ATP + Acetyl-CoA + HCO3- <=> ADP + Orthophosphate + Malonyl-CoA (R00742, EC 6.4.1.2). Catalysed by acetyl-CoA carboxylase, biotin carboxylase subunit: accC (BS1330_I0902); acetyl-CoA carboxylase carboxyl transferase subunit alpha: accA (BS1330_I2026); acetyl-CoA carboxylase carboxyl transferase subunit beta: accD (BS1330_I2101); acetyl-CoA carboxylase biotin carboxyl carrier protein: accB (BS1330_I0903).
  (S)-Methylmalonate semialdehyde => Propanoyl-CoA. (S)-Methylmalonate semialdehyde + CoA + NAD+ <=> Propanoyl-CoA + CO2 + NADH + H+ (R00935, EC 1.2.1.27). Catalysed by malonate-semialdehyde dehydrogenase (acetylating) / methylmalonate-semialdehyde dehydrogenase: mmsA.
  Succinate <=> Succinyl-CoA. ATP + Succinate + CoA <=> ADP + Orthophosphate + Succinyl-CoA (R00405, EC 6.2.1.5). Catalysed by succinyl-CoA synthetase alpha subunit: sucD (BS1330_I1919); succinyl-CoA synthetase beta subunit: sucC (BS1330_I1920).
  Glycerone phosphate => Methylglyoxal. Glycerone phosphate <=> Methylglyoxal + Orthophosphate (R01016, EC 4.2.3.3). Catalysed by methylglyoxal synthase: mgsA (BS1330_II1040).
  (S)-Lactate <=> Lactoyl-CoA. Lactoyl-CoA + Propanoate <=> (S)-Lactate + Propanoyl-CoA (R01449, EC 2.8.3.1). Catalysed by propionate CoA-transferase: BS1330_I2041.

Compounds on the reference map, across all species
Acetyl-CoA; Succinate; Thiamin diphosphate; Malonyl-CoA; Succinyl-CoA; beta-Alanine; Propanoyl-CoA; 2-Oxobutanoate; Glycerone phosphate; Propanoate; (S)-Lactate; 3-Oxopropanoate; (S)-Lactaldehyde; Propanal; Acrylic acid; Methylglyoxal; Propane-1,2-diol; (S)-Methylmalonyl-CoA; Propynoate; Lactoyl-CoA; Propenoyl-CoA; 3-Hydroxypropanoate; (R)-Methylmalonyl-CoA; Methylmalonate; 2-Methylcitrate; beta-Alanyl-CoA; Propanoyl phosphate; (Z)-But-2-ene-1,2,3-tricarboxylate; (2S,3R)-3-Hydroxybutane-1,2,3-tricarboxylate; Hydroxyacetone; 3-Hydroxypropionyl-CoA; Propane-1-ol; Propionyladenylate; 2-Hydroxybutanoic acid; 3-Oxopropionyl-CoA; (S)-Methylmalonate semialdehyde; Enzyme N6-(lipoyl)lysine; Enzyme N6-(dihydrolipoyl)lysine; 2-(alpha-Hydroxypropyl)thiamine diphosphate; Enzyme N6-(S-propyldihydrolipoyl)lysine; 2-Methyl-trans-aconitate

Related pathways
  Glycolysis / Gluconeogenesis; Citrate cycle (TCA cycle); Glycine, serine and threonine metabolism; Cysteine and methionine metabolism; Valine, leucine and isoleucine degradation; beta-Alanine metabolism; Pyruvate metabolism; C5-Branched dibasic acid metabolism; Pantothenate and CoA biosynthesis
